L-glutamate degradation via mesaconate pathway in Aspergillus oryzae RIB40

Class: Amino-acid degradation. Proteins placed by automatic annotation (unreviewed entries).

Sub-pathway: acetate and pyruvate from L-glutamate
Step 2 of 4: methylaspartate ammonia-lyase (EC 4.3.1.2). Genes: AO090010000710 (Q2TW45)
  (2S,3S)-3-methyl-L-aspartate = mesaconate + NH4(+) [RHEA:12829]
